Organism: Paracoccus denitrificans PD1222, genome GCF_000203895.1 (Alphaproteobacteria); 12 of 12 orthologous groups of one pathway present.

- ArgA, N-acetylglutamate synthase (COG1246; EC 2.3.1.1): PDEN_RS18855 (WP_011750025.1, 150 aa), PDEN_RS24745 (WP_011751193.1, 154 aa)
- ArgJ, Glutamate N-acetyltransferase (ornithine transacetylase) (COG1364; EC 2.3.1.1;EC 2.3.1.35): PDEN_RS12905 (WP_011748877.1, 465 aa)
- ArgB, N-acetylglutamate kinase (COG0548; EC 2.7.2.8): PDEN_RS04380 (WP_041530094.1, 299 aa)
- ArgC, N-acetyl-gamma-glutamylphosphate reductase (COG0002; EC 1.2.1.38): PDEN_RS08135 (WP_011747951.1, 342 aa)
- ArgD, Acetylornithine aminotransferase (COG0160; EC 2.6.1.11): PDEN_RS11610 (WP_011748622.1, 422 aa), PDEN_RS21980 (WP_011750640.1, 426 aa)
- ArgD, Acetylornithine aminotransferase (COG4992; EC 2.6.1.11;EC 2.6.1.17): PDEN_RS10145 (WP_011748329.1, 390 aa)
- ArgE, Acetylornithine deacetylase (COG0624; EC 3.5.1.16): PDEN_RS05515 (WP_011747441.1, 416 aa), PDEN_RS08995 (WP_011748117.1, 461 aa), PDEN_RS14150 (WP_011749117.1, 382 aa), PDEN_RS17005 (WP_011749683.1, 423 aa), PDEN_RS17130 (WP_011749706.1, 385 aa), PDEN_RS17420 (WP_011749761.1, 412 aa), PDEN_RS19380 (WP_011750127.1, 433 aa), PDEN_RS21255 (WP_041530667.1, 419 aa), PDEN_RS24750 (WP_011751194.1, 376 aa)
- CarA, Carbamoylphosphate synthase small subunit (COG0505; EC 6.3.5.5): PDEN_RS10755 (WP_011748452.1, 382 aa)
- CarB, Carbamoylphosphate synthase large subunit (COG0458; EC 6.3.5.5): PDEN_RS09285 (WP_011748171.1, 1110 aa)
- ArgF, Ornithine carbamoyltransferase (COG0078; EC 2.1.3.3): PDEN_RS10135 (WP_011748327.1, 308 aa)
- ArgG, Argininosuccinate synthase (COG0137; EC 6.3.4.5): PDEN_RS02480 (WP_011746844.1, 408 aa)
- ArgH, Argininosuccinate lyase (COG0165; EC 4.3.2.1): PDEN_RS10060 (WP_011748311.1, 469 aa)

Pathway or system: Arginine biosynthesis.
